Organism: Faucicola atlantae. Proteins placed by automatic annotation (unreviewed entries).

Sub-pathway: glycine from L-serine
Step 1 of 1: glycine hydroxymethyltransferase (EC 2.1.2.1). Genes: glyA (A9306_05340, A0A1B8QE30)
  (6R)-5,10-methylene-5,6,7,8-tetrahydrofolate + glycine + H2O = (6S)-5,6,7,8-tetrahydrofolate + L-serine [RHEA:15481]

Pathway: glycine biosynthesis (amino-acid biosynthesis) in Faucicola atlantae.
